A KEGG organism pathway
Organism: Sediminicoccus rosea (Prokaryotes > Bacteria > Alphaproteobacteria > Sediminicoccus)
Genes are placed on KEGG's reference pathway by orthology. The organism may not use every step.

Interactions and regulation (reference wiring, genes placed by orthology)
Orthophosphate is linked to LHU95_19475 [phoR] (relation type not given).
LHU95_19475 [phoR] activates phoB by phosphorylation.
Potassium cation is linked to LHU95_18200 [envZ] (relation type not given).
LHU95_18200 [envZ] activates LHU95_18195 [ompR] by phosphorylation.
Potassium cation activates LHU95_09365 [kdpD].
LHU95_09365 [kdpD] activates LHU95_09360 [kdpE] by phosphorylation.
LHU95_09360 [kdpE] induces expression of kdpA, kdpB and kdpC.
LHU95_23130 [glnD] activates LHU95_15875 [glnB].
LHU95_15875 [glnB] activates LHU95_14420 [glnL].
LHU95_14420 [glnL] activates ntrC by phosphorylation.
ntrC induces expression of glnA/LHU95_08780 [glnA].
Nitrogen is linked to LHU95_14420 [glnL] and LHU95_14410 [ntrY] (relation type not given).
LHU95_14410 [ntrY] activates LHU95_14405 [ntrX] by phosphorylation.
LHU95_02965 [chvG] activates LHU95_19765 [chvI] by phosphorylation.
The complex of LHU95_00765 [cheA]/LHU95_05965 [cheA] + LHU95_04495 [mcp] group (LHU95_04495 [mcp], LHU95_05955 [mcp], LHU95_07325 [mcp], LHU95_07360 [mcp], LHU95_13090 [mcp], LHU95_18210 [mcp], LHU95_18270 [mcp]) + LHU95_00760 [cheW] activates LHU95_00755 [cheY]/LHU95_11760 [cheY] and LHU95_00750 [cheB] group (LHU95_00750 [cheB], LHU95_05970 [cheB], LHU95_05975 [cheB], LHU95_15530 [cheBR]) by phosphorylation.
LHU95_00750 [cheB] group inhibits LHU95_04495 [mcp] group by demethylation.
LHU95_00745 [cheR]/LHU95_05985 [cheR]/LHU95_15530 [cheBR] activates LHU95_04495 [mcp] group by methylation.
LHU95_17390 [pleD] is linked to 3',5'-Cyclic diGMP (relation type not given).
LHU95_00770 [chpT] activates LHU95_02235 [ctrA] by phosphorylation.
Oxygen is linked to LHU95_15850 [fixL] (relation type not given).
LHU95_15850 [fixL] activates LHU95_15845 [fixJ] by phosphorylation.

Genes
LHU95_19475: two-component sensor histidine kinase [K07636; EC 2.7.13.3]
phoB (LHU95_02865): phosphate regulon transcriptional regulator PhoB [K07657]
LHU95_22550: alkaline phosphatase [K01113; EC 3.1.3.1]
family: protein [K01113; EC 3.1.3.1]
[EC:3.1.3.1]
pstS (LHU95_02840): phosphate ABC transporter substrate-binding protein PstS [K02040]
LHU95_18200: HAMP domain-containing protein [K07638; EC 2.7.13.3]
LHU95_18195: response regulator [K07659]
LHU95_01290: DegQ family serine endoprotease [K04771; EC 3.4.21.107]
LHU95_12945: DegQ family serine endoprotease [K04771; EC 3.4.21.107]
LHU95_19955: trypsin-like peptidase domain-containing protein [K04771; EC 3.4.21.107]
LHU95_18165: efflux RND transporter periplasmic adaptor subunit [K07799]
LHU95_21175: efflux RND transporter periplasmic adaptor subunit [K07799]
LHU95_18160: efflux RND transporter permease subunit [K07788]
LHU95_21180: efflux RND transporter permease subunit [K07788]
LHU95_21185: efflux RND transporter permease subunit [K07789]
motA (LHU95_19460): flagellar motor stator protein MotA [K02556]
LHU95_09365: sensor histidine kinase KdpD [K07646; EC 2.7.13.3]
LHU95_09360: response regulator [K07667]
kdpA (LHU95_09380): potassium-transporting ATPase subunit KdpA [K01546]
kdpB (LHU95_09375): potassium-transporting ATPase subunit KdpB [K01547; EC 7.2.2.6]
kdpC (LHU95_09370): potassium-transporting ATPase subunit KdpC [K01548]
LHU95_00805: tripartite tricarboxylate transporter permease [K07793]
LHU95_02950: tripartite tricarboxylate transporter permease [K07793]
LHU95_12205: tripartite tricarboxylate transporter permease [K07793]
LHU95_18970: tripartite tricarboxylate transporter permease [K07793]
LHU95_00800: tripartite tricarboxylate transporter TctB family protein [K07794]
LHU95_02945: tripartite tricarboxylate transporter TctB family protein [K07794]
LHU95_03545: hypothetical protein [K07794]
LHU95_11525: tripartite tricarboxylate transporter TctB family protein [K07794]
LHU95_11885: tripartite tricarboxylate transporter TctB family protein [K07794]
LHU95_12210: tripartite tricarboxylate transporter TctB family protein [K07794]
LHU95_18965: tripartite tricarboxylate transporter TctB family protein [K07794]
LHU95_00795: tripartite tricarboxylate transporter substrate binding protein [K07795]
LHU95_02930: tripartite tricarboxylate transporter substrate binding protein [K07795]
LHU95_03770: tripartite tricarboxylate transporter substrate binding protein BugD [K07795]
LHU95_04440: tripartite tricarboxylate transporter substrate binding protein [K07795]
LHU95_05290: tripartite tricarboxylate transporter substrate binding protein [K07795]
LHU95_10630: tripartite tricarboxylate transporter substrate binding protein [K07795]
LHU95_10635: tripartite tricarboxylate transporter substrate binding protein [K07795]
LHU95_11515: tripartite tricarboxylate transporter substrate binding protein [K07795]
LHU95_11890: tripartite tricarboxylate transporter substrate binding protein [K07795]
LHU95_12215: tripartite tricarboxylate transporter substrate binding protein [K07795]
LHU95_16350: tripartite tricarboxylate transporter substrate binding protein [K07795]
LHU95_16835: tripartite tricarboxylate transporter substrate binding protein [K07795]
LHU95_18330: tripartite tricarboxylate transporter substrate binding protein BugD [K07795]
LHU95_22095: tripartite tricarboxylate transporter substrate binding protein [K07795]
LHU95_01580: COX15/CtaA family protein [K02259; EC 1.17.99.9]
dnaA (LHU95_18375): chromosomal replication initiator protein DnaA [K02313]
LHU95_02315: lysylphosphatidylglycerol synthase domain-containing protein [K14205; EC 2.3.2.3]
LHU95_02965: sensor histidine kinase [K14980; EC 2.7.13.3]
LHU95_19765: response regulator transcription factor [K14981]
LHU95_17430: CoA ester lyase [K01644; EC 4.1.3.34]
LHU95_17525: CoA ester lyase [K01644; EC 4.1.3.34]
LHU95_19040: CoA ester lyase [K01644; EC 4.1.3.34]
LHU95_22000: CoA ester lyase [K01644; EC 4.1.3.34]
LHU95_07410: FAD-binding protein [K00244; EC 1.3.5.1]
LHU95_07440: succinate dehydrogenase/fumarate reductase iron-sulfur subunit [K00245; EC 1.3.5.1]
LHU95_07435: succinate dehydrogenase [K00246]
sdhC (LHU95_07430): succinate dehydrogenase, cytochrome b556 subunit [K00247]
LHU95_21490: Flp family type IVb pilin [K02651]
LHU95_23130: [protein-PII] uridylyltransferase [K00990; EC 2.7.7.59]
LHU95_15875: P-II family nitrogen regulator [K04751]
LHU95_14420: PAS domain-containing protein [K07708; EC 2.7.13.3]
ntrC (LHU95_14415): nitrogen regulation protein NR(I) [K07712]
LHU95_08780: glutamine synthetase family protein [K01915; EC 6.3.1.2]
glnA (LHU95_15880): type I glutamate--ammonia ligase [K01915; EC 6.3.1.2]
LHU95_14410: PAS domain-containing sensor histidine kinase [K13598; EC 2.7.13.3]
LHU95_14405: sigma-54 dependent transcriptional regulator [K13599]
LHU95_10165: thiolase domain-containing protein [K00626; EC 2.3.1.9]
LHU95_14435: acetyl-CoA acetyltransferase [K00626; EC 2.3.1.9]
LHU95_21685: acetyl-CoA C-acetyltransferase [K00626; EC 2.3.1.9]
rpoN (LHU95_07995): RNA polymerase factor sigma-54 [K03092]
LHU95_00745: protein-glutamate O-methyltransferase CheR [K00575; EC 2.1.1.80]
LHU95_05985: hypothetical protein [K00575; EC 2.1.1.80]
LHU95_15530: PAS domain-containing protein [K13924; EC 2.1.1.80, 3.1.1.61]
LHU95_04495: methyl-accepting chemotaxis protein [K03406]
LHU95_05955: methyl-accepting chemotaxis protein [K03406]
LHU95_07325: methyl-accepting chemotaxis protein [K03406]
LHU95_07360: methyl-accepting chemotaxis protein [K03406]
LHU95_13090: methyl-accepting chemotaxis protein [K03406]
LHU95_18210: PAS domain-containing methyl-accepting chemotaxis protein [K03406]
LHU95_18270: methyl-accepting chemotaxis protein [K03406]
LHU95_00760: chemotaxis protein CheW [K03408]
LHU95_00765: chemotaxis protein CheW [K03407; EC 2.7.13.3]
LHU95_05965: Hpt domain-containing protein [K03407; EC 2.7.13.3]
LHU95_00755: response regulator [K03413]
LHU95_11760: chemotaxis response regulator CheY [K03413]
LHU95_00750: chemotaxis response regulator protein-glutamate methylesterase [K03412; EC 3.1.1.61, 3.5.1.44]
LHU95_05970: response regulator [K03412; EC 3.1.1.61, 3.5.1.44]
LHU95_05975: chemotaxis protein CheB [K03412; EC 3.1.1.61, 3.5.1.44]
LHU95_05980: chemotaxis protein CheW [K13488]
LHU95_17390: PleD family two-component system response regulator [K02488; EC 2.7.7.65]
LHU95_00770: hypothetical protein [K13588]
LHU95_02235: response regulator transcription factor [K13584]
LHU95_01260: C4-dicarboxylate TRAP transporter substrate-binding protein [K11688]
dctP (LHU95_03130): TRAP transporter substrate-binding protein DctP [K11688]
LHU95_04225: TRAP transporter substrate-binding protein [K11688]
LHU95_04660: sialic acid TRAP transporter substrate-binding protein SiaP [K11688]
LHU95_05880: TRAP transporter substrate-binding protein [K11688]
LHU95_06455: TRAP transporter substrate-binding protein [K11688]
dctP (LHU95_07190): TRAP transporter substrate-binding protein DctP [K11688]
LHU95_07510: TRAP transporter substrate-binding protein [K11688]
LHU95_08395: TRAP transporter substrate-binding protein [K11688]
LHU95_09990: TRAP transporter substrate-binding protein [K11688]
LHU95_10745: TRAP transporter substrate-binding protein [K11688]
LHU95_11855: DctP family TRAP transporter solute-binding subunit [K11688]
dctP (LHU95_18055): TRAP transporter substrate-binding protein DctP [K11688]
LHU95_18685: TRAP transporter substrate-binding protein [K11688]
LHU95_20145: TRAP transporter substrate-binding protein [K11688]
LHU95_20355: TRAP transporter substrate-binding protein [K11688]
LHU95_22295: TRAP transporter substrate-binding protein [K11688]
LHU95_01265: TRAP transporter small permease [K11689]
LHU95_01530: TRAP transporter small permease [K11689]
LHU95_04220: TRAP transporter small permease subunit [K11689]
LHU95_05875: TRAP transporter small permease [K11689]
LHU95_06465: TRAP transporter small permease [K11689]
LHU95_07185: TRAP transporter small permease [K11689]
LHU95_07505: TRAP transporter small permease [K11689]
LHU95_08400: TRAP transporter small permease [K11689]
LHU95_09995: TRAP transporter small permease subunit [K11689]
LHU95_10750: TRAP transporter small permease [K11689]
LHU95_11860: TRAP transporter small permease subunit [K11689]
LHU95_18060: TRAP transporter small permease [K11689]
LHU95_18680: TRAP transporter small permease [K11689]
LHU95_20155: TRAP transporter small permease [K11689]
LHU95_20365: TRAP transporter small permease [K11689]
LHU95_20615: TRAP transporter small permease subunit [K11689]
LHU95_22290: TRAP transporter small permease [K11689]
LHU95_01270: TRAP transporter large permease [K11690]
LHU95_01525: TRAP transporter large permease [K11690]
LHU95_04215: TRAP transporter large permease subunit [K11690]
LHU95_05870: TRAP transporter large permease [K11690]
LHU95_06460: TRAP transporter large permease [K11690]
LHU95_07180: TRAP transporter large permease [K11690]
LHU95_07500: TRAP transporter large permease [K11690]
LHU95_08405: TRAP transporter large permease [K11690]
LHU95_10000: TRAP transporter large permease subunit [K11690]
LHU95_10755: TRAP transporter large permease [K11690]
LHU95_11865: TRAP transporter large permease [K11690]
LHU95_18065: TRAP transporter large permease [K11690]
LHU95_18675: TRAP transporter large permease [K11690]
LHU95_20150: TRAP transporter large permease [K11690]
LHU95_20370: TRAP transporter large permease subunit [K11690]
LHU95_20620: TRAP transporter large permease subunit [K11690]
LHU95_22285: TRAP transporter large permease [K11690]
LHU95_15850: PAS domain-containing protein [K14986; EC 2.7.13.3]
LHU95_15845: response regulator [K14987]
LHU95_02050: sigma-54 dependent transcriptional regulator [K10943]
LHU95_09155: Crp/Fnr family transcriptional regulator [K10914]
glsA (LHU95_06095): glutaminase [K01425; EC 3.5.1.2]
LHU95_18655: light-harvesting protein [K08930]
LHU95_18650: light-harvesting protein [K08939]
pufM (LHU95_13885): photosynthetic reaction center subunit M [K08929]
pufL (LHU95_13880): photosynthetic reaction center subunit L [K08928]
LHU95_13875: light-harvesting protein [K08926]
LHU95_13870: light-harvesting protein [K08927]
puhA (LHU95_13950): photosynthetic reaction center subunit H [K13991]
petA (LHU95_13665): ubiquinol-cytochrome c reductase iron-sulfur subunit [K00411; EC 7.1.1.8]
LHU95_13660: cytochrome b N-terminal domain-containing protein [K00412]
LHU95_13655: cytochrome c1 [K00413]
LHU95_03045: c-type cytochrome [K08738]
LHU95_12030: hypothetical protein [K08738]
LHU95_15540: cytochrome c family protein [K08738]
LHU95_15550: cytochrome c family protein [K08738]
ccoN (LHU95_01905): cytochrome-c oxidase, cbb3-type subunit I [K00404; EC 7.1.1.9]
ccoO (LHU95_01900): cytochrome-c oxidase, cbb3-type subunit II [K00405]
LHU95_01895: cbb3-type cytochrome c oxidase subunit 3 [K00407]
ccoP (LHU95_01890): cytochrome-c oxidase, cbb3-type subunit III [K00406]
LHU95_09810: cytochrome ubiquinol oxidase subunit I [K00425; EC 7.1.1.7]
LHU95_23185: cytochrome ubiquinol oxidase subunit I [K00425; EC 7.1.1.7]
cydB (LHU95_09815): cytochrome d ubiquinol oxidase subunit II [K00426; EC 7.1.1.7]
LHU95_23190: cytochrome d ubiquinol oxidase subunit II [K00426; EC 7.1.1.7]
LHU95_03845: TolC family protein [K12340]
LHU95_11140: TolC family outer membrane protein [K12340]
LHU95_13820: TolC family protein [K12340]
wecB (LHU95_00025): UDP-N-acetylglucosamine 2-epimerase (non-hydrolyzing) [K01791; EC 5.1.3.14]
wecC (LHU95_14350): UDP-N-acetyl-D-mannosamine dehydrogenase [K02472; EC 1.1.1.336]

The pathway described above: Two-component system - Sediminicoccus rosea
KEGG pathway srf02020
Class: Environmental Information Processing > Signal transduction
